Arginine biosynthesis in Pelodictyon luteolum DSM 273

Genome GCF_000012485.1 (Chlorobiota); 10 of 12 orthologous groups present.

- ArgA, N-acetylglutamate synthase (COG1246; EC 2.3.1.1): PLUT_RS00880 (WP_011356932.1, 165 aa), PLUT_RS08150 (WP_041463883.1, 277 aa)
  L-glutamate + acetyl-CoA = N-acetyl-L-glutamate + CoA + H(+)
- ArgJ, Glutamate N-acetyltransferase (ornithine transacetylase) (COG1364; EC 2.3.1.1;EC 2.3.1.35): PLUT_RS05470 (WP_238974550.1, 428 aa)
  L-glutamate + acetyl-CoA = N-acetyl-L-glutamate + CoA + H(+); N(2)-acetyl-L-ornithine + L-glutamate = N-acetyl-L-glutamate + L-ornithine
- ArgB, N-acetylglutamate kinase (COG0548; EC 2.7.2.8): PLUT_RS05465 (WP_011357781.1, 305 aa)
  N-acetyl-L-glutamate + ATP = N-acetyl-L-glutamyl 5-phosphate + ADP
- ArgC, N-acetyl-gamma-glutamylphosphate reductase (COG0002; EC 1.2.1.38): PLUT_RS05475 (WP_011357783.1, 342 aa)
  N-acetyl-L-glutamate 5-semialdehyde + phosphate + NADP(+) = N-acetyl-L-glutamyl 5-phosphate + NADPH + H(+)
- ArgD, Acetylornithine aminotransferase (COG4992; EC 2.6.1.11;EC 2.6.1.17): PLUT_RS08195 (WP_011358309.1, 401 aa)
  N(2)-acetyl-L-ornithine + 2-oxoglutarate = N-acetyl-L-glutamate 5-semialdehyde + L-glutamate; N-succinyl-(2S,6S)-2,6-diaminopimelate + 2-oxoglutarate = (S)-2-succinylamino-6-oxoheptanedioate + L-glutamate
- CarA, Carbamoylphosphate synthase small subunit (COG0505; EC 6.3.5.5): PLUT_RS00830 (WP_011356922.1, 369 aa)
  hydrogencarbonate + L-glutamine + 2 ATP + H2O = carbamoyl phosphate + L-glutamate + 2 ADP + phosphate + 2 H(+)
- CarB, Carbamoylphosphate synthase large subunit (COG0458; EC 6.3.5.5): PLUT_RS08240 (WP_011358318.1, 619 aa), PLUT_RS08535 (WP_011358377.1, 492 aa)
  hydrogencarbonate + L-glutamine + 2 ATP + H2O = carbamoyl phosphate + L-glutamate + 2 ADP + phosphate + 2 H(+)
- ArgF, Ornithine carbamoyltransferase (COG0078; EC 2.1.3.3): PLUT_RS05460 (WP_011357780.1, 330 aa)
  carbamoyl phosphate + L-ornithine = L-citrulline + phosphate + H(+)
- ArgG, Argininosuccinate synthase (COG0137; EC 6.3.4.5): PLUT_RS05450 (WP_011357778.1, 400 aa)
  L-citrulline + L-aspartate + ATP = 2-(N(omega)-L-arginino)succinate + AMP + diphosphate + H(+)
- ArgH, Argininosuccinate lyase (COG0165; EC 4.3.2.1): PLUT_RS05445 (WP_011357777.1, 461 aa)
  2-(N(omega)-L-arginino)succinate = fumarate + L-arginine
Not found in this genome: ArgD (COG0160), ArgE (COG0624)
